L-histidine degradation into L-glutamate in Hydatigera taeniaeformis

Class: Amino-acid degradation. Proteins placed by automatic annotation (unreviewed entries).

Sub-pathway: N-formimidoyl-L-glutamate from L-histidine
Step 3 of 3: imidazolonepropionase (EC 3.5.2.7). Genes: TTAC_LOCUS9068 (A0A158RF71)
  4-imidazolone-5-propanoate + H2O = N-formimidoyl-L-glutamate [RHEA:23660]
